Oleispira_sp__MAG_04__testmultiplegenomes_RAST_fbamodel_SEED_model (TheMEMOLab/SalmonMicrobialGenomeAtlas_SMGA): One carbon pool by folate
Organism: Oleispira sp.
8 reactions and 7 genes.
The model file names no subsystems; reactions are grouped by the subsystem or pathway that their identifiers have in BiGG, VMH, KEGG or MetaCyc, so a group may be only a fragment of its pathway.

1. 5-methyltetrahydrofolate:NADP+ oxidoreductase, EC 1.5.1.20
   NADP + 5-Methyltetrahydrofolate <-> NADPH + H+ + 5-10-Methylenetetrahydrofolate  (cytosol_0)
   Genes: Oleispira_sp._MAG_04__testmultiplegenomes.RAST.CDS.3892

2. 5,10-methylenetetrahydrofolate:NADP+ oxidoreductase, EC 1.5.1.5
   NADP + 5-10-Methylenetetrahydrofolate <-> NADPH + 5-10-Methenyltetrahydrofolate  (cytosol_0)
   Genes: Oleispira_sp._MAG_04__testmultiplegenomes.RAST.CDS.2982

3. 5,10-Methenyltetrahydrofolate 5-hydrolase(decyclizing), EC 3.5.4.9
   H2O + 5-10-Methenyltetrahydrofolate <-> H+ + 10-Formyltetrahydrofolate  (cytosol_0)
   Genes: Oleispira_sp._MAG_04__testmultiplegenomes.RAST.CDS.2982

4. rxn03005, EC 2.1.2.2
   2 H+ + Tetrahydrofolate + N-Formyl-GAR <-> H2O + 5-10-Methenyltetrahydrofolate + GAR  (cytosol_0)
   Genes: Oleispira_sp._MAG_04__testmultiplegenomes.RAST.CDS.1745

5. S Aminomethyldihydrolipoylprotein 6S tetrahydrofolate aminomethyltransferase ammonia forming, EC 2.1.2.10
   H2O + 5-10-Methenyltetrahydrofolate <-> H+ + 5-Formyltetrahydrofolate  (cytosol_0)
   Genes: Oleispira_sp._MAG_04__testmultiplegenomes.RAST.CDS.2396

6. 5-Formyltetrahydrofolate cyclo-ligase (ADP-forming), EC 6.3.3.2
   ATP + 5-Formyltetrahydrofolate -> ADP + Phosphate + 5-10-Methenyltetrahydrofolate  (cytosol_0)
   Genes: Oleispira_sp._MAG_04__testmultiplegenomes.RAST.CDS.3107

7. 5,6,7,8-Tetrahydrofolate:NADP+ oxidoreductase, EC 1.5.1.3
   NADP + Tetrahydrofolate <-> NADPH + H+ + Dihydrofolate  (cytosol_0)
   Genes: Oleispira_sp._MAG_04__testmultiplegenomes.RAST.CDS.2327 or Oleispira_sp._MAG_04__testmultiplegenomes.RAST.CDS.3087

8. Dihydrofolate:NADP+ oxidoreductase, EC 1.5.1.3
   NADP + Dihydrofolate <-> NADPH + H+ + Folate  (cytosol_0)
   Genes: Oleispira_sp._MAG_04__testmultiplegenomes.RAST.CDS.2327 or Oleispira_sp._MAG_04__testmultiplegenomes.RAST.CDS.3087

Genes: Oleispira_sp._MAG_04__testmultiplegenomes.RAST.CDS.3892, Oleispira_sp._MAG_04__testmultiplegenomes.RAST.CDS.2982, Oleispira_sp._MAG_04__testmultiplegenomes.RAST.CDS.3107, Oleispira_sp._MAG_04__testmultiplegenomes.RAST.CDS.1745, Oleispira_sp._MAG_04__testmultiplegenomes.RAST.CDS.2396, Oleispira_sp._MAG_04__testmultiplegenomes.RAST.CDS.2327, Oleispira_sp._MAG_04__testmultiplegenomes.RAST.CDS.3087